# G3X9R9
Organism: Mus musculus (translated from human by orthology)
Evidence: text mining, prediction, high-throughput screens or automatic expansion of pathway diagrams; not curated as such by hand
Identifier: G3X9R9

Text-mined or predicted regulation:
- Transcription factors without a cited paper, each regulates transcription of G3X9R9: Ctcf, Egr1, Fos, Gata3, Tal1, Tfap2c, Tp53 [PAZAR, DoRothEA confidence D]